7-cyano-7-deazaguanine biosynthesis in Lonsdalea quercina

Class: Purine metabolism. Proteins placed by automatic annotation (unreviewed entries).

Member: 6-carboxytetrahydropterin synthase (EC 4.1.2.50). Genes: SAMN02982996_01420 (A0A1H4AGZ5)
  7,8-dihydroneopterin 3'-triphosphate + H2O = 6-carboxy-5,6,7,8-tetrahydropterin + triphosphate + acetaldehyde + 2 H(+) [RHEA:27966]
Member: 7-carboxy-7-deazaguanine synthase (EC 4.3.99.3). Genes: queE (SAMN02982996_01421, A0A1H4AG80)
  6-carboxy-5,6,7,8-tetrahydropterin + H(+) = 7-carboxy-7-carbaguanine + NH4(+) [RHEA:27974]
Member: 7-cyano-7-deazaguanine synthase (EC 6.3.4.20). Genes: queC (SAMN02982996_00379, A0A1H3W8L3)
  7-carboxy-7-carbaguanine + NH4(+) + 2 ATP = 7-cyano-7-carbaguanine + 2 AMP + 2 diphosphate + 2 H(+) [RHEA:27982]
